Lagging strand synthesis

Organism: Brassica oleracea
Source: Plant Reactome R-BOL-9675885

Inferred computationally, by protein orthology, from the curated rice pathway; names of forms and residue numbers follow that pathway's proteins.

Part of: DNA strand Elongation

Steps in order:

(1) Formation of Okazaki fragments
Equation: Processive complex => Processive complex:Okazaki fragment
Compartment: nucleoplasm
Catalyst: DNA polymerase delta tetramer, DNA-directed DNA polymerase activity (EC 2.7.7.7)
Where:
  Processive complex = complex of DNA polymerase delta tetramer, RNA primer:DNA primer:origin duplex:PCNA homotrimer
  DNA polymerase delta tetramer = complex of LOC106335644, LOC106339396, Ghost homologue of POLD3, Ghost homologue of POLD4
  RNA primer:DNA primer:origin duplex:PCNA homotrimer = complex of RNA primer:origin duplex:DNA primer, PCNA homotrimer
  RNA primer:origin duplex:DNA primer = complex of DNA primer, RNA primer:origin duplex:DNA polymerase alpha:primase complex
  RNA primer:origin duplex:DNA polymerase alpha:primase complex = complex of RNA primer, origin of replication, DNA polymerase alpha:primase
  DNA polymerase alpha:primase = complex of Homologues of POLA1, LOC106322948, LOC106324804, Ghost homologue of POLA4
  Homologues of POLA1 = any of LOC106325870, LOC106306352
  PCNA homotrimer = complex of 3 Homologues of PCNA
  Homologues of PCNA = any of Bo5g008170, LOC106309708
  Processive complex:Okazaki fragment = complex of Processive complex, Okazaki fragment
Follows, from another pathway: Formation of Processive complex (in Leading strand synthesis)
Followed by: step 2

(2) Formation of Flap intermediate
Equation: Processive complex:Okazaki fragment => Processive complex:Okazaki fragment:Flap
Compartment: nucleoplasm
Where:
  Processive complex:Okazaki fragment:Flap = complex of Processive complex:Okazaki fragment, Flap

Participating genes (8): Bo5g008170, LOC106306352, LOC106309708, LOC106322948, LOC106324804, LOC106325870, LOC106335644, LOC106339396